L-valine biosynthesis in Caulobacter vibrioides NA1000

Class: Amino-acid biosynthesis. Proteins placed by automatic annotation (unreviewed entries).

Sub-pathway: L-valine from pyruvate
Step 1 of 4: acetolactate synthase (EC 2.2.1.6). Genes: CCNA_02185 (A0A0H3CA17), CCNA_02186 (A0A0H3CBE5)
  2 pyruvate + H(+) = (2S)-2-acetolactate + CO2 [RHEA:25249]
Step 4 of 4: branched-chain-amino-acid transaminase (EC 2.6.1.42). Genes: ilvE (CCNA_03024, A0A0H3CB77)
  L-isoleucine + 2-oxoglutarate = (S)-3-methyl-2-oxopentanoate + L-glutamate [RHEA:24801]
  L-valine + 2-oxoglutarate = 3-methyl-2-oxobutanoate + L-glutamate [RHEA:24813]
  L-leucine + 2-oxoglutarate = 4-methyl-2-oxopentanoate + L-glutamate [RHEA:18321]
